EMBL GEMs Tepidibacillus decaturensis Z9: Nitrogen metabolism
Organism: Tepidibacillus decaturensis Z9
4 reactions and 1 gene.
The model file names no subsystems; reactions are grouped by the subsystem or pathway that their identifiers have in BiGG, VMH, KEGG or MetaCyc, so a group may be only a fragment of its pathway.

reaction | equation | compartment | EC | gene rule | PMID
Allantoinase | Allantoin + H2O → Allantoate + H+ | cytosol | 3.5.2.5 | - | -
Nitrate reductase (Ubiquinol-8) | Ubiquinol-8 [cytosol] + Nitrate [periplasm] → Ubiquinone-8 [cytosol] + H2O [periplasm] + Nitrite [periplasm] | several | - | - | -
Nitrite Reductase (Ubiquinole-8, periplasm) | 3 Ubiquinol-8 [cytosol] + 2 H+ [periplasm] + Nitrite [periplasm] → 3 Ubiquinone-8 [cytosol] + 2 H2O [periplasm] + Ammonium [periplasm] | several | - | - | -
Ureidoglycolate hydrolase | 2 H+ + H2O + (-)-Ureidoglycolate → CO2 + Glyoxylate + 2 Ammonium | cytosol | 3.5.3.19 | WP_068726752.1 | -